Organism: Micromonospora deserti. Proteins placed by automatic annotation (unreviewed entries).

Other members. Genes: C1I99_29460 (A0A2W2CJN1)

Pathway: phytoene biosynthesis (carotenoid biosynthesis) in Micromonospora deserti.
